UDP-alpha-D-glucuronate biosynthesis in Pelagerythrobacter marensis

Class: Nucleotide-sugar biosynthesis. Proteins placed by automatic annotation (unreviewed entries).

Sub-pathway: UDP-alpha-D-glucuronate from UDP-alpha-D-glucose
Step 1 of 1: UDP-glucose 6-dehydrogenase (EC 1.1.1.22). Genes: AM2010_339 (A0A0G3X5F0)
  UDP-alpha-D-glucose + 2 NAD(+) + H2O = UDP-alpha-D-glucuronate + 2 NADH + 3 H(+) [RHEA:23596]
